Glutathione metabolism in Epilithonimonas mollis

Class: Sulfur metabolism. Proteins placed by automatic annotation (unreviewed entries).

Member: gamma-glutamyltransferase (EC 2.3.2.2); glutathione gamma-glutamate hydrolase (EC 3.4.19.13). Genes: SAMN05444371_0604 (A0A1M6NRZ0)
  an N-terminal (5-L-glutamyl)-[peptide] + an alpha-amino acid = 5-L-glutamyl amino acid + an N-terminal L-alpha-aminoacyl-[peptide] [RHEA:23904]
  glutathione + H2O = L-cysteinylglycine + L-glutamate [RHEA:28807]
  an S-substituted glutathione + H2O = an S-substituted L-cysteinylglycine + L-glutamate [RHEA:59468]
